A KEGG organism pathway
Organism: Oceanicaulis alexandrii (Prokaryotes > Bacteria > Alphaproteobacteria > Oceanicaulis)
The steps and any description are KEGG's general ones. This genome's genes are matched to them by orthology.
Only part of this genome's gene assignments is listed here.

## Reaction sequence 1
(1) L-Aspartate => Iminoaspartate. L-Aspartate + Oxygen <=> Iminoaspartate + Hydrogen peroxide (R00481, EC 1.4.3.16). Catalysed by L-aspartate oxidase: ABWI01_04555.
(2) Iminoaspartate => Quinolinate. Quinolinate + 2 H2O + Orthophosphate <=> Iminoaspartate + Glycerone phosphate (R04292, EC 2.5.1.72). Catalysed by quinolinate synthase: nadA (ABWI01_04550).
(3) Quinolinate => Nicotinate D-ribonucleotide. Nicotinate D-ribonucleotide + Diphosphate + CO2 <=> Quinolinate + 5-Phospho-alpha-D-ribose 1-diphosphate (R03348, EC 2.4.2.19). Catalysed by nicotinate-nucleotide pyrophosphorylase (carboxylating): nadC (ABWI01_04560).
(4) Nicotinate D-ribonucleotide <=> Deamino-NAD+. ATP + Nicotinate D-ribonucleotide <=> Diphosphate + Deamino-NAD+ (R03005, EC 2.7.7.18). Catalysed by nicotinate-nucleotide adenylyltransferase: ABWI01_09995.
(5) Deamino-NAD+ => NAD+. ATP + Deamino-NAD+ + L-Glutamine + H2O <=> AMP + Diphosphate + NAD+ + L-Glutamate (R00257, EC 6.3.5.1). Catalysed by NAD+ synthase (glutamine-hydrolysing): ABWI01_10805.

## Further reactions
  Succinate semialdehyde => Succinate. Succinate semialdehyde + NAD+ + H2O <=> Succinate + NADH + H+ (R00713, EC 1.2.1.16). Catalysed by succinate-semialdehyde dehydrogenase / glutarate-semialdehyde dehydrogenase: ABWI01_03760, ABWI01_04915.
  Succinate semialdehyde => Succinate. Succinate semialdehyde + NADP+ + H2O <=> Succinate + NADPH + H+ (R00714, EC 1.2.1.16, 1.2.1.79). Catalysed by succinate-semialdehyde dehydrogenase / glutarate-semialdehyde dehydrogenase: ABWI01_03760, ABWI01_04915.
  Nicotinate D-ribonucleotide => Nicotinate D-ribonucleoside. Nicotinate D-ribonucleotide + H2O <=> Nicotinate D-ribonucleoside + Orthophosphate (R03346, EC 3.1.3.5). Catalysed by 5'/3'-nucleotidase: surE (ABWI01_14025).
  Deamino-NAD+ => Nicotinate D-ribonucleotide. Deamino-NAD+ + H2O <=> AMP + Nicotinate D-ribonucleotide (R03004, EC 3.6.1.22, 3.6.1.9). Catalysed by NAD+ diphosphatase: nudC (ABWI01_05610); nucleoside triphosphate diphosphatase: mazG (ABWI01_01220).
  NAD+ => Nicotinamide D-ribonucleotide. NAD+ + H2O <=> AMP + Nicotinamide D-ribonucleotide (R00103, EC 3.6.1.22, 3.6.1.9). Catalysed by NAD+ diphosphatase: nudC; nucleoside triphosphate diphosphatase: mazG.
  Nicotinamide D-ribonucleotide <=> NAD+. ATP + Nicotinamide D-ribonucleotide <=> Diphosphate + NAD+ (R00137, EC 2.7.7.18). Catalysed by nicotinate-nucleotide adenylyltransferase: ABWI01_09995.
  NAD+ => NADP+. ATP + NAD+ <=> ADP + NADP+ (R00104, EC 2.7.1.23). Catalysed by NAD+ kinase: ABWI01_14355.
  NAD+ => Nicotinamide. NAD+ + Histone N6-acetyl-L-lysine + H2O <=> Nicotinamide + Histone-L-lysine + O-Acetyl-ADP-ribose + H+ (R10633, EC 2.3.1.286). Catalysed by NAD-dependent protein deacetylase/lipoamidase: ABWI01_09200.
  NAD+ => Nicotinamide. NAD+ + Protein N6-acetyl-L-lysine + H2O <=> Nicotinamide + Protein lysine + O-Acetyl-ADP-ribose + H+ (R10634, EC 2.3.1.286). Catalysed by NAD-dependent protein deacetylase/lipoamidase: ABWI01_09200.
  NAD+ <=> NADP+. NADPH + NAD+ + H+ <=> NADP+ + NADH + H+ (R13176, EC 7.1.1.1). Catalysed by proton-translocating NAD(P)+ transhydrogenase subunit alpha: ABWI01_10590, ABWI01_10595; proton-translocating NAD(P)+ transhydrogenase subunit beta: ABWI01_10585.
  Nicotinamide D-ribonucleotide => Nicotinate D-ribonucleotide. Nicotinamide D-ribonucleotide + H2O <=> Nicotinate D-ribonucleotide + Ammonia (R02322, EC 3.5.1.42). Catalysed by nicotinamide-nucleotide amidase: ABWI01_01160.
  Nicotinamide D-ribonucleotide => Nicotinamide-beta-riboside. Nicotinamide D-ribonucleotide + H2O <=> Nicotinamide-beta-riboside + Orthophosphate (R02323, EC 3.1.3.5). Catalysed by 5'/3'-nucleotidase: surE.

The pathway described above: Nicotinate and nicotinamide metabolism - Oceanicaulis alexandrii
KEGG pathway oax00760
Class: Metabolism > Metabolism of cofactors and vitamins

## Modules complete in this genome
  NAD biosynthesis, aspartate => quinolinate => NAD (M00115)
